One subsystem of EMBL GEMs Acidovorax konjaci DSM 7481, a genome-scale metabolic model of Acidovorax konjaci DSM 7481: 167 reactions and 21 genes (part 1 of 2).
The model file names no subsystems; reactions are grouped by the subsystem or pathway that their identifiers have in BiGG, VMH, KEGG or MetaCyc, so a group may be only a fragment of its pathway.

- Dodecanoyl-ACP (n-C12:0ACP) + H+ + Phosphate → Acyl carrier protein + Dodecanoly-phosphate (n-C12:0) in the cytosol. Acyl-(acyl carrier protein):phosphate acyltransferase (C12:0), encoded by WP_003058049.1 and WP_092949024.1.
- Dodecanoly-phosphate (n-C12:0) + Glycerol 3-phosphate → 1-dodecanoyl-sn-glycerol 3-phosphate + H+ + Phosphate in the cytosol. Acyl-phosphate:glycerol-3-phosphate acyltransferase (C12:0), encoded by WP_092953877.1.
- 1-dodecanoyl-sn-glycerol 3-phosphate + Dodecanoyl-ACP (n-C12:0ACP) → Acyl carrier protein + 1,2-didodecanoyl-sn-glycerol 3-phosphate in the cytosol. 1-tetradecanoyl-sn-glycerol 3-phosphate O-acyltransferase (n-C12:0) (EC 2.3.1.51), encoded by WP_092949607.1.
- CTP + H+ + 1,2-didodecanoyl-sn-glycerol 3-phosphate → CDP-1,2-didodecanoylglycerol + Diphosphate in the cytosol. CDP-diacylglycerol synthetase (n-C12:0) (EC 2.7.7.41), encoded by WP_092953007.1 or WP_092953830.1.
- CDP-1,2-didodecanoylglycerol + Glycerol 3-phosphate → CMP + H+ + Phosphatidylglycerophosphate (didodecanoyl, n-C12:0) in the cytosol. Phosphatidylglycerol synthase (n-C12:0) (EC 2.7.8.5), encoded by WP_092957142.1.
- H2O + Phosphatidylglycerophosphate (didodecanoyl, n-C12:0) → Phosphatidylglycerol (didodecanoyl, n-C12:0) + Phosphate in the cytosol. Phosphatidylglycerol phosphate phosphatase (n-C14:0) (EC 3.1.3.27), encoded by WP_092951903.1.
- CDP-1,2-didodecanoylglycerol + L-Serine → CMP + H+ + Phosphatidylserine (didodecanoyl, n-C12:0) in the cytosol. Phosphatidylserine syntase (n-C12:0) (EC 2.7.8.8), encoded by WP_092950894.1.
- H+ + Phosphatidylserine (didodecanoyl, n-C12:0) → CO2 + Phosphatidylethanolamine (didodecanoyl, n-C12:0) in the cytosol. Phosphatidylserine decarboxylase (n-C12:0) (EC 4.1.1.65), encoded by WP_092950291.1.
- H2O + 1,2-didodecanoyl-sn-glycerol 3-phosphate → 1,2-Diacyl-sn-glycerol (didodecanoyl, n-C12:0) + Phosphate in the cytosol. Phosphatidate phosphatase (n-C12:0), no gene assigned.
- 1,2-Diacyl-sn-glycerol (didodecanoyl, n-C12:0) + ATP → ADP + H+ + 1,2-didodecanoyl-sn-glycerol 3-phosphate in the cytosol. Diacylglycerol kinase (n-C12:0), encoded by WP_092950878.1.
- H+ + Myristoyl-ACP (n-C14:0ACP) + Phosphate → Acyl carrier protein + Tetradecanoyl-phosphate (n-C14:0) in the cytosol. Acyl-(acyl carrier protein):phosphate acyltransferase (C14:0), encoded by WP_003058049.1 and WP_092949024.1.
- Glycerol 3-phosphate + Tetradecanoyl-phosphate (n-C14:0) → 1-tetradecanoyl-sn-glycerol 3-phosphate + H+ + Phosphate in the cytosol. Acyl-phosphate:glycerol-3-phosphate acyltransferase (C14:0), encoded by WP_092953877.1.
- 1-tetradecanoyl-sn-glycerol 3-phosphate + Myristoyl-ACP (n-C14:0ACP) → Acyl carrier protein + 1,2-ditetradecanoyl-sn-glycerol 3-phosphate in the cytosol. 1-tetradecanoyl-sn-glycerol 3-phosphate O-acyltransferase (n-C14:0) (EC 2.3.1.51), encoded by WP_092949607.1.
- CTP + H+ + 1,2-ditetradecanoyl-sn-glycerol 3-phosphate → CDP-1,2-ditetradecanoylglycerol + Diphosphate in the cytosol. CDP-diacylglycerol synthetase (n-C14:0) (EC 2.7.7.41), encoded by WP_092953007.1.
- CDP-1,2-ditetradecanoylglycerol + Glycerol 3-phosphate → CMP + H+ + Phosphatidylglycerophosphate (ditetradecanoyl, n-C14:0) in the cytosol. Phosphatidylglycerol synthase (n-C14:0), encoded by WP_092957142.1.
- H2O + Phosphatidylglycerophosphate (ditetradecanoyl, n-C14:0) → Phosphatidylglycerol (ditetradecanoyl, n-C14:0) + Phosphate in the cytosol. Phosphatidylglycerol phosphate phosphatase (n-C14:0), encoded by WP_092951903.1.
- CDP-1,2-ditetradecanoylglycerol + L-Serine → CMP + H+ + Phosphatidylserine (ditetradecanoyl, n-C14:0) in the cytosol. Phosphatidylserine syntase (n-C14:0), no gene assigned.
- H+ + Phosphatidylserine (ditetradecanoyl, n-C14:0) → CO2 + Phosphatidylethanolamine (ditetradecanoyl, n-C14:0) in the cytosol. Phosphatidylserine decarboxylase (n-C14:0), encoded by WP_092950291.1.
- H2O + 1,2-ditetradecanoyl-sn-glycerol 3-phosphate → 1,2-Diacyl-sn-glycerol (ditetradecanoyl, n-C14:0) + Phosphate in the cytosol. Phosphatidate phosphatase (n-C14:0), no gene assigned.
- 1,2-Diacyl-sn-glycerol (ditetradecanoyl, n-C14:0) + ATP → ADP + H+ + 1,2-ditetradecanoyl-sn-glycerol 3-phosphate in the cytosol. Diacylglycerol kinase (n-C14:0), encoded by WP_092950878.1.
- H+ + Phosphate + Cis-tetradec-7-enoyl-[acyl-carrier protein] (n-C14:1) → Acyl carrier protein + Tetradecanoyl-phosphate (n-C14:1) in the cytosol. Acyl-(acyl carrier protein):phosphate acyltransferase (C14:1), encoded by WP_003058049.1 and WP_092949024.1.
- Glycerol 3-phosphate + Tetradecanoyl-phosphate (n-C14:1) → 1-tetradec-7-enoyl-sn-glycerol 3-phosphate + H+ + Phosphate in the cytosol. Acyl-phosphate:glycerol-3-phosphate acyltransferase (C14:1), encoded by WP_092953877.1.
- 1-tetradec-7-enoyl-sn-glycerol 3-phosphate + Cis-tetradec-7-enoyl-[acyl-carrier protein] (n-C14:1) → Acyl carrier protein + 1,2-ditetradec-7-enoyl-sn-glycerol 3-phosphate in the cytosol. 1-tetradec-7-enoyl-sn-glycerol 3-phosphate O-acyltransferase (n-C14:1) (EC 2.3.1.51), encoded by WP_092949607.1.
- CTP + H+ + 1,2-ditetradec-7-enoyl-sn-glycerol 3-phosphate → CDP-1,2-ditetradec-7-enoylglycerol + Diphosphate in the cytosol. CDP-diacylglycerol synthetase (n-C14:1) (EC 2.7.7.41), encoded by WP_092953007.1.
- CDP-1,2-ditetradec-7-enoylglycerol + Glycerol 3-phosphate → CMP + H+ + Phosphatidylglycerophosphate (ditetradec-7-enoyl, n-C14:1) in the cytosol. Phosphatidylglycerol synthase (n-C14:1), encoded by WP_092957142.1.
- H2O + Phosphatidylglycerophosphate (ditetradec-7-enoyl, n-C14:1) → Phosphatidylglycerol (ditetradec-7-enoyl, n-C14:1) + Phosphate in the cytosol. Phosphatidylglycerol phosphate phosphatase (n-C14:1), encoded by WP_092951903.1.
- CDP-1,2-ditetradec-7-enoylglycerol + L-Serine → CMP + H+ + Phosphatidylserine (ditetradec-7-enoyl, n-C14:1) in the cytosol. Phosphatidylserine syntase (n-C14:1), no gene assigned.
- H+ + Phosphatidylserine (ditetradec-7-enoyl, n-C14:1) → CO2 + Phosphatidylethanolamine (ditetradec-7-enoyl, n-C14:1) in the cytosol. Phosphatidylserine decarboxylase (n-C14:1), encoded by WP_092950291.1.
- H2O + 1,2-ditetradec-7-enoyl-sn-glycerol 3-phosphate → 1,2-Diacyl-sn-glycerol (ditetradec-7-enoyl, n-C14:1) + Phosphate in the cytosol. Phosphatidate phosphatase (n-C14:1), no gene assigned.
- 1,2-Diacyl-sn-glycerol (ditetradec-7-enoyl, n-C14:1) + ATP → ADP + H+ + 1,2-ditetradec-7-enoyl-sn-glycerol 3-phosphate in the cytosol. Diacylglycerol kinase (n-C14:1), encoded by WP_092950878.1.
- H+ + Palmitoyl-ACP (n-C16:0ACP) + Phosphate → Acyl carrier protein + Hexadecanoyl-phosphate (n-C16:0) in the cytosol. Acyl-(acyl carrier protein):phosphate acyltransferase (C16:0), encoded by WP_003058049.1 and WP_092949024.1.
- Glycerol 3-phosphate + Hexadecanoyl-phosphate (n-C16:0) → 1-hexadecanoyl-sn-glycerol 3-phosphate + H+ + Phosphate in the cytosol. Acyl-phosphate:glycerol-3-phosphate acyltransferase (C16:0), encoded by WP_092953877.1.
- 1-hexadecanoyl-sn-glycerol 3-phosphate + Palmitoyl-ACP (n-C16:0ACP) → Acyl carrier protein + 1,2-dihexadecanoyl-sn-glycerol 3-phosphate in the cytosol. 1-hexadecanoyl-sn-glycerol 3-phosphate O-acyltransferase (n-C16:0) (EC 2.3.1.51), encoded by WP_092949607.1 or WP_092956757.1.
- CTP + H+ + 1,2-dihexadecanoyl-sn-glycerol 3-phosphate → CDP-1,2-dihexadecanoylglycerol + Diphosphate in the cytosol. CDP-diacylglycerol synthetase (n-C16:0) (EC 2.7.7.41), encoded by WP_092953007.1 or WP_092953830.1.
- CDP-1,2-dihexadecanoylglycerol + Glycerol 3-phosphate → CMP + H+ + Phosphatidylglycerophosphate (dihexadecanoyl, n-C16:0) in the cytosol. Phosphatidylglycerol synthase (n-C16:0) (EC 2.7.8.5), encoded by WP_092957142.1.
- H2O + Phosphatidylglycerophosphate (dihexadecanoyl, n-C16:0) → Phosphatidylglycerol (dihexadecanoyl, n-C16:0) + Phosphate in the cytosol. Phosphatidylglycerol phosphate phosphatase (n-C16:0) (EC 3.1.3.27), encoded by WP_092951903.1.
- CDP-1,2-dihexadecanoylglycerol + L-Serine → CMP + H+ + Phosphatidylserine (dihexadecanoyl, n-C16:0) in the cytosol. Phosphatidylserine syntase (n-C16:0) (EC 2.7.8.8), encoded by WP_092950894.1.
- H+ + Phosphatidylserine (dihexadecanoyl, n-C16:0) → CO2 + Phosphatidylethanolamine (dihexadecanoyl, n-C16:0) in the cytosol. Phosphatidylserine decarboxylase (n-C16:0) (EC 4.1.1.65), encoded by WP_092950291.1.
- H2O + 1,2-dihexadecanoyl-sn-glycerol 3-phosphate → 1,2-Diacyl-sn-glycerol (dihexadecanoyl, n-C16:0) + Phosphate in the cytosol. Phosphatidate phosphatase (n-C16:0) (EC 3.1.3.4), encoded by WP_092951408.1.
- 1,2-Diacyl-sn-glycerol (dihexadecanoyl, n-C16:0) + ATP → ADP + H+ + 1,2-dihexadecanoyl-sn-glycerol 3-phosphate in the cytosol. Diacylglycerol kinase (n-C16:0) (EC 2.7.1.107), encoded by WP_092950878.1.
- H+ + Cis-hexadec-9-enoyl-[acyl-carrier protein] (n-C16:1) + Phosphate → Acyl carrier protein + Hexadecanoyl-phosphate (n-C16:1) in the cytosol. Acyl-(acyl carrier protein):phosphate acyltransferase (C16:1), encoded by WP_003058049.1 and WP_092949024.1.
- Glycerol 3-phosphate + Hexadecanoyl-phosphate (n-C16:1) → 1-hexadec-9-enoyl-sn-glycerol 3-phosphate + H+ + Phosphate in the cytosol. Acyl-phosphate:glycerol-3-phosphate acyltransferase (C16:1), encoded by WP_092953877.1.
- 1-hexadec-9-enoyl-sn-glycerol 3-phosphate + Cis-hexadec-9-enoyl-[acyl-carrier protein] (n-C16:1) → Acyl carrier protein + 1,2-dihexadec-9-enoyl-sn-glycerol 3-phosphate in the cytosol. 1-hexadec-7-enoyl-sn-glycerol 3-phosphate O-acyltransferase (n-C16:1) (EC 2.3.1.51), encoded by WP_092949607.1.
- CTP + H+ + 1,2-dihexadec-9-enoyl-sn-glycerol 3-phosphate → CDP-1,2-dihexadec-9-enoylglycerol + Diphosphate in the cytosol. CDP-diacylglycerol synthetase (n-C16:1) (EC 2.7.7.41), encoded by WP_092953007.1 or WP_092953830.1.
- CDP-1,2-dihexadec-9-enoylglycerol + Glycerol 3-phosphate → CMP + H+ + Phosphatidylglycerophosphate (dihexadec-9-enoyl, n-C16:1) in the cytosol. Phosphatidylglycerol synthase (n-C16:1) (EC 2.7.8.5), encoded by WP_092957142.1.
- H2O + Phosphatidylglycerophosphate (dihexadec-9-enoyl, n-C16:1) → Phosphatidylglycerol (dihexadec-9-enoyl, n-C16:1) + Phosphate in the cytosol. Phosphatidylglycerol phosphate phosphatase (n-C16:1) (EC 3.1.3.27), encoded by WP_092951903.1.
- CDP-1,2-dihexadec-9-enoylglycerol + L-Serine → CMP + H+ + Phosphatidylserine (dihexadec-9-enoyl, n-C16:1) in the cytosol. Phosphatidylserine syntase (n-C16:1) (EC 2.7.8.8), encoded by WP_092950894.1.
- H+ + Phosphatidylserine (dihexadec-9-enoyl, n-C16:1) → CO2 + Phosphatidylethanolamine (dihexadec-9enoyl, n-C16:1) in the cytosol. Phosphatidylserine decarboxylase (n-C16:1) (EC 4.1.1.65), encoded by WP_092950291.1.
- H+ + Octadecanoyl-ACP (n-C18:0ACP) + Phosphate → Acyl carrier protein + Octadecanoyl-phosphate (n-C18:0) in the cytosol. Acyl-(acyl carrier protein):phosphate acyltransferase (C18:0), encoded by WP_003058049.1 and WP_092949024.1.
- Glycerol 3-phosphate + Octadecanoyl-phosphate (n-C18:0) → 1-octadecanoyl-sn-glycerol 3-phosphate + H+ + Phosphate in the cytosol. Acyl-phosphate:glycerol-3-phosphate acyltransferase (C18:0), encoded by WP_092953877.1.
- 1-octadecanoyl-sn-glycerol 3-phosphate + Octadecanoyl-ACP (n-C18:0ACP) → Acyl carrier protein + 1,2-dioctadecanoyl-sn-glycerol 3-phosphate in the cytosol. 1-octadecanoyl-sn-glycerol 3-phosphate O-acyltransferase (n-C18:0) (EC 2.3.1.51), encoded by WP_092949607.1.
- CTP + H+ + 1,2-dioctadecanoyl-sn-glycerol 3-phosphate → CDP-1,2-dioctadecanoylglycerol + Diphosphate in the cytosol. CDP-diacylglycerol synthetase (n-C18:0) (EC 2.7.7.41), encoded by WP_092953007.1 or WP_092953830.1.
- CDP-1,2-dioctadecanoylglycerol + Glycerol 3-phosphate → CMP + H+ + Phosphatidylglycerophosphate (dioctadecanoyl, n-C18:0) in the cytosol. Phosphatidylglycerol synthase (n-C18:0) (EC 2.7.8.5), encoded by WP_092957142.1.
- H2O + Phosphatidylglycerophosphate (dioctadecanoyl, n-C18:0) → Phosphatidylglycerol (dioctadecanoyl, n-C18:0) + Phosphate in the cytosol. Phosphatidylglycerol phosphate phosphatase (n-C18:0) (EC 3.1.3.27), encoded by WP_092951903.1.
- CDP-1,2-dioctadecanoylglycerol + L-Serine → CMP + H+ + Phosphatidylserine (dioctadecanoyl, n-C18:0) in the cytosol. Phosphatidylserine syntase (n-C18:0) (EC 2.7.8.8), encoded by WP_092950894.1.
- H+ + Phosphatidylserine (dioctadecanoyl, n-C18:0) → CO2 + Phosphatidylethanolamine (dioctadecanoyl, n-C18:0) in the cytosol. Phosphatidylserine decarboxylase (n-C18:0) (EC 4.1.1.65), encoded by WP_092950291.1.
- H2O + 1,2-dioctadecanoyl-sn-glycerol 3-phosphate → 1,2-Diacyl-sn-glycerol (dioctadecanoyl, n-C18:0) + Phosphate in the cytosol. Phosphatidate phosphatase (n-C18:0), no gene assigned.
- 1,2-Diacyl-sn-glycerol (dioctadecanoyl, n-C18:0) + ATP → ADP + H+ + 1,2-dioctadecanoyl-sn-glycerol 3-phosphate in the cytosol. Diacylglycerol kinase (n-C18:0), encoded by WP_092950878.1.
- H+ + Cis-octadec-11-enoyl-[acyl-carrier protein] (n-C18:1) + Phosphate → Acyl carrier protein + Octadecanoyl-phosphate (n-C18:1) in the cytosol. Acyl-(acyl carrier protein):phosphate acyltransferase (C18:1), encoded by WP_003058049.1 and WP_092949024.1.
- Glycerol 3-phosphate + Octadecanoyl-phosphate (n-C18:1) → 1-octadec-11-enoyl-sn-glycerol 3-phosphate + H+ + Phosphate in the cytosol. Acyl-phosphate:glycerol-3-phosphate acyltransferase (C18:1), encoded by WP_092953877.1.
- 1-octadec-11-enoyl-sn-glycerol 3-phosphate + Cis-octadec-11-enoyl-[acyl-carrier protein] (n-C18:1) → Acyl carrier protein + 1,2-dioctadec-11-enoyl-sn-glycerol 3-phosphate in the cytosol. 1-octadec-7-enoyl-sn-glycerol 3-phosphate O-acyltransferase (n-C18:1) (EC 2.3.1.51), encoded by WP_092949607.1.
- CTP + H+ + 1,2-dioctadec-11-enoyl-sn-glycerol 3-phosphate → CDP-1,2-dioctadec-11-enoylglycerol + Diphosphate in the cytosol. CDP-diacylglycerol synthetase (n-C18:1) (EC 2.7.7.41), encoded by WP_092953007.1 or WP_092953830.1.
- CDP-1,2-dioctadec-11-enoylglycerol + Glycerol 3-phosphate → CMP + H+ + Phosphatidylglycerophosphate (dioctadec-11-enoyl, n-C18:1) in the cytosol. Phosphatidylglycerol synthase (n-C18:1) (EC 2.7.8.5), encoded by WP_092957142.1.
- H2O + Phosphatidylglycerophosphate (dioctadec-11-enoyl, n-C18:1) → Phosphatidylglycerol (dioctadec-11-enoyl, n-C18:1) + Phosphate in the cytosol. Phosphatidylglycerol phosphate phosphatase (n-C18:1) (EC 3.1.3.27), encoded by WP_092951903.1.
- CDP-1,2-dioctadec-11-enoylglycerol + L-Serine → CMP + H+ + Phosphatidylserine (dioctadec-11-enoyl, n-C18:1) in the cytosol. Phosphatidylserine syntase (n-C18:1) (EC 2.7.8.8), encoded by WP_092950894.1.
- H+ + Phosphatidylserine (dioctadec-11-enoyl, n-C18:1) → CO2 + Phosphatidylethanolamine (dioctadec-11-enoyl, n-C18:1) in the cytosol. Phosphatidylserine decarboxylase (n-C18:1) (EC 4.1.1.65), encoded by WP_092950291.1.
- H2O + 1,2-dioctadec-11-enoyl-sn-glycerol 3-phosphate → 1,2-Diacyl-sn-glycerol (dioctadec-11-enoyl, n-C18:1) + Phosphate in the cytosol. Phosphatidate phosphatase (n-C18:1), no gene assigned.
- 1,2-Diacyl-sn-glycerol (dioctadec-11-enoyl, n-C18:1) + ATP → ADP + H+ + 1,2-dioctadec-11-enoyl-sn-glycerol 3-phosphate in the cytosol. Diacylglycerol kinase (n-C18:1), encoded by WP_092950878.1.
- 1,2-Diacyl-sn-glycerol (dihexadec-9-enoyl, n-C16:1) + ATP → ADP + H+ + 1,2-dihexadec-9-enoyl-sn-glycerol 3-phosphate in the cytosol. Diacylglycerol kinase (n-C16:1), encoded by WP_092950878.1.
- Sn-Glycero-3-phosphocholine + H2O → Choline + Glycerol 3-phosphate + H+ in the cytosol. Glycerophosphodiester phosphodiesterase (Glycerophosphocholine) (EC 3.1.4.46), encoded by WP_092957220.1.
- Glycerol 3-phosphate + NAD+ ⇌ Dihydroxyacetone phosphate + H+ + NADH in the cytosol. Glycerol-3-phosphate dehydrogenase (NAD) (EC 1.1.1.94), encoded by WP_092949986.1 or WP_092951061.1 or WP_092957656.1.
- Dihydroxyacetone phosphate + H+ + NADPH → Glycerol 3-phosphate + NADP+ in the cytosol. Glycerol-3-phosphate dehydrogenase (NADP) (EC 1.1.1.94), encoded by WP_092949986.1.
- Sn-Glycero-3-phosphoethanolamine + H2O → Ethanolamine + Glycerol 3-phosphate + H+ in the cytosol. Glycerophosphodiester phosphodiesterase (Glycerophosphoethanolamine) (EC 3.1.4.46), encoded by WP_092949548.1 or WP_092957220.1.
- Glycerophosphoserine + H2O → Glycerol 3-phosphate + H+ + L-Serine in the cytosol. Glycerophosphodiester phosphodiesterase (Glycerophosphoserine) (EC 3.1.4.46), encoded by WP_092957220.1.
- Glycerophosphoglycerol + H2O → Glycerol + Glycerol 3-phosphate + H+ in the cytosol. Glycerophosphodiester phosphodiesterase (Glycerophosphoglycerol) (EC 3.1.4.46), encoded by WP_092957220.1.
- Sn-Glycero-3-phospho-1-inositol + H2O → Glycerol 3-phosphate + H+ + Myo-Inositol in the cytosol. Glycerophosphodiester phosphodiesterase (Glycerophosphoinositol) (EC 3.1.4.44), encoded by WP_092957220.1.
- 2-dodecanoyl-sn-glycerol 3-phosphate + H2O → Dodecanoate (n-C12:0) + Glycerol 3-phosphate + 2 H+ in the cytosol. Lysophospholipase L2 (2-acylglycerophosphotidate, n-C12:0) (EC 3.1.1.5), no gene assigned.
- 2-Acyl-sn-glycero-3-phosphoethanolamine (n-C12:0) + ATP + Dodecanoate (n-C12:0) → AMP + Phosphatidylethanolamine (didodecanoyl, n-C12:0) + Diphosphate in the cytosol. 2-acyl-glycerophospho-ethanolamine acyltransferase (n-C12:0), encoded by WP_092956264.1.
- 2-Acyl-sn-glycero-3-phosphoglycerol (n-C12:0) + ATP + Dodecanoate (n-C12:0) → AMP + Phosphatidylglycerol (didodecanoyl, n-C12:0) + Diphosphate in the cytosol. 2-acyl-glycerophospho-glycerol acyltransferase (n-C12:0), encoded by WP_092956264.1.
- 2-tetradecanoyl-sn-glycerol 3-phosphate + H2O → Glycerol 3-phosphate + 2 H+ + Tetradecanoate (n-C14:0) in the cytosol. Lysophospholipase L2 (2-acylglycerophosphotidate, n-C14:0) (EC 3.1.1.5), no gene assigned.
- 2-Acyl-sn-glycero-3-phosphoethanolamine (n-C14:0) + ATP + Tetradecanoate (n-C14:0) → AMP + Phosphatidylethanolamine (ditetradecanoyl, n-C14:0) + Diphosphate in the cytosol. 2-acyl-glycerophospho-ethanolamine acyltransferase (n-C14:0), encoded by WP_092956264.1.
- 2-Acyl-sn-glycero-3-phosphoglycerol (n-C14:0) + ATP + Tetradecanoate (n-C14:0) → AMP + Phosphatidylglycerol (ditetradecanoyl, n-C14:0) + Diphosphate in the cytosol. 2-acyl-glycerophospho-glycerol acyltransferase (n-C14:0), encoded by WP_092956264.1.
- 2-tetradec-7-enoyl-sn-glycerol 3-phosphate + H2O → Glycerol 3-phosphate + 2 H+ + Tetradecenoate (n-C14:1) in the cytosol. Lysophospholipase L2 (2-acylglycerophosphotidate, n-C14:1) (EC 3.1.1.5), no gene assigned.
- 2-Acyl-sn-glycero-3-phosphoethanolamine (n-C14:1) + ATP + Tetradecenoate (n-C14:1) → AMP + Phosphatidylethanolamine (ditetradec-7-enoyl, n-C14:1) + Diphosphate in the cytosol. 2-acyl-glycerophospho-ethanolamine acyltransferase (n-C14:1), encoded by WP_092956264.1.
- 2-Acyl-sn-glycero-3-phosphoglycerol (n-C14:1) + ATP + Tetradecenoate (n-C14:1) → AMP + Phosphatidylglycerol (ditetradec-7-enoyl, n-C14:1) + Diphosphate in the cytosol. 2-acyl-glycerophospho-glycerol acyltransferase (n-C14:1), encoded by WP_092956264.1.
- 2-hexadecanoyl-sn-glycerol 3-phosphate + H2O → Glycerol 3-phosphate + 2 H+ + Hexadecanoate (n-C16:0) in the cytosol. Lysophospholipase L2 (2-acylglycerophosphotidate, n-C16:0) (EC 3.1.1.5), no gene assigned.
- 2-Acyl-sn-glycero-3-phosphoethanolamine (n-C16:0) + ATP + Hexadecanoate (n-C16:0) → AMP + Phosphatidylethanolamine (dihexadecanoyl, n-C16:0) + Diphosphate in the cytosol. 2-acyl-glycerophospho-ethanolamine acyltransferase (n-C16:0) (EC 2.3.1.40), encoded by WP_092956264.1.
- 2-Acyl-sn-glycero-3-phosphoglycerol (n-C16:0) + ATP + Hexadecanoate (n-C16:0) → AMP + Phosphatidylglycerol (dihexadecanoyl, n-C16:0) + Diphosphate in the cytosol. 2-acyl-glycerophospho-glycerol acyltransferase (n-C16:0), encoded by WP_092956264.1.

Subsystem: Glycerophospholipid metabolism